Tetrahydrofolate interconversion in Emergomyces pasteurianus Ep9510

Class: One-carbon metabolism. Proteins placed by automatic annotation (unreviewed entries).

Member: glycine hydroxymethyltransferase (EC 2.1.2.1). Genes: AJ78_03190 (A0A1J9PJL3), AJ78_08208 (A0A1J9Q3T0)
  (6R)-5,10-methylene-5,6,7,8-tetrahydrofolate + glycine + H2O = (6S)-5,6,7,8-tetrahydrofolate + L-serine [RHEA:15481]
Member: formate--tetrahydrofolate ligase (EC 6.3.4.3). Genes: AJ78_04351 (A0A1J9QJJ3)
  (6S)-5,6,7,8-tetrahydrofolate + formate + ATP = (6R)-10-formyltetrahydrofolate + ADP + phosphate [RHEA:20221]
Other members. Genes: AJ78_06861 (A0A1J9Q8R2), AJ78_06177 (A0A1J9QDW2)
